Organism: Avicennia marina
Source: MapMan bin assignment (PLAZA 5.0)

Genes assigned to this bin (4):
MSTRG.15719 MSTRG.16598 MSTRG.27234 MSTRG.8395

MapMan bin: RNA processing > RNA 3'-end processing > mRNA polyadenylation > poly(A) RNA polymerase activity > poly(A) RNA polymerase regulatory protein
Identifier: 16.3.1.1.2
Parent bin: RNA processing > RNA 3'-end processing > mRNA polyadenylation > poly(A) RNA polymerase activity
